Reactions with no subsystem in uncultured Clostridium sp ERR1022467
Subsystem of AGORA2 uncultured Clostridium sp ERR1022467, a genome-scale metabolic model of uncultured Clostridium sp ERR1022467, version 2.01. It holds 11 reactions and 33 genes.

- ADP [cytosol] + 4 H+ [extracellular space] + phosphate [cytosol] ⇌ ATP [cytosol] + H2O [cytosol] + 3 H+ [cytosol]. ATP synthase (four protons for one ATP) (EC 3.6.3.14), encoded by (uncultured_Clostridium_sp_ERR1022467.RAST.CDS.1338 or uncultured_Clostridium_sp_ERR1022467.RAST.CDS.2443 or uncultured_Clostridium_sp_ERR1022467.RAST.CDS.6393) or ((uncultured_Clostridium_sp_ERR1022467.RAST.CDS.1343 or uncultured_Clostridium_sp_ERR1022467.RAST.CDS.6398 or uncultured_Clostridium_sp_ERR1022467.RAST.CDS.2448) and (uncultured_Clostridium_sp_ERR1022467.RAST.CDS.6397 or uncultured_Clostridium_sp_ERR1022467.RAST.CDS.1342 or uncultured_Clostridium_sp_ERR1022467.RAST.CDS.2447) and (uncultured_Clostridium_sp_ERR1022467.RAST.CDS.4523 or uncultured_Clostridium_sp_ERR1022467.RAST.CDS.1335 or uncultured_Clostridium_sp_ERR1022467.RAST.CDS.2449 or uncultured_Clostridium_sp_ERR1022467.RAST.CDS.1344 or uncultured_Clostridium_sp_ERR1022467.RAST.CDS.6399) and (uncultured_Clostridium_sp_ERR1022467.RAST.CDS.2442 or uncultured_Clostridium_sp_ERR1022467.RAST.CDS.2441) and uncultured_Clostridium_sp_ERR1022467.RAST.CDS.2450 and (uncultured_Clostridium_sp_ERR1022467.RAST.CDS.2446 or uncultured_Clostridium_sp_ERR1022467.RAST.CDS.6396 or uncultured_Clostridium_sp_ERR1022467.RAST.CDS.1341)) or (uncultured_Clostridium_sp_ERR1022467.RAST.CDS.2444 or uncultured_Clostridium_sp_ERR1022467.RAST.CDS.1339 or uncultured_Clostridium_sp_ERR1022467.RAST.CDS.6394) or uncultured_Clostridium_sp_ERR1022467.RAST.CDS.2445.
- H+ + NADH + Ubiquinone-8 → NAD+ + Ubiquinol-8 in the cytosol. NADH dehydrogenase (ubiquinone-8 ) (EC 1.6.5.3), encoded by uncultured_Clostridium_sp_ERR1022467.RAST.CDS.243 or uncultured_Clostridium_sp_ERR1022467.RAST.CDS.5385. MetaNetX MNXR83430.
- 2-Demethylmenaquinone 8 + H+ + NADH → 2-Demethylmenaquinol 8 + NAD+ in the cytosol. NADH dehydrogenase (demethylmenaquinone-8 & 0 protons) (EC 1.6.5.3), encoded by uncultured_Clostridium_sp_ERR1022467.RAST.CDS.243 or uncultured_Clostridium_sp_ERR1022467.RAST.CDS.5385. MetaNetX MNXR26765.
- 2 H+ [cytosol] + Nitrate [cytosol] + Ubiquinol-8 [cytosol] → H2O [cytosol] + 2 H+ [extracellular space] + Nitrite [cytosol] + Ubiquinone-8 [cytosol]. Nitrate reductase (Ubiquinol-8) (EC 1.7.99.4), encoded by uncultured_Clostridium_sp_ERR1022467.RAST.CDS.7588 or uncultured_Clostridium_sp_ERR1022467.RAST.CDS.6202. MetaNetX MNXR55771.
- 5 H+ + 3 NADH + Nitrite → 2 H2O + 3 NAD+ + Ammonium in the cytosol. nitrite Reductase (NADH) (EC 1.7.1.15), encoded by (uncultured_Clostridium_sp_ERR1022467.RAST.CDS.7588 or uncultured_Clostridium_sp_ERR1022467.RAST.CDS.6202) or (uncultured_Clostridium_sp_ERR1022467.RAST.CDS.7586 or uncultured_Clostridium_sp_ERR1022467.RAST.CDS.6204) or (uncultured_Clostridium_sp_ERR1022467.RAST.CDS.7587 or uncultured_Clostridium_sp_ERR1022467.RAST.CDS.6203). MetaNetX MNXR83471.
- 5 H+ + 3 NADPH + Nitrite → 2 H2O + 3 NADP+ + Ammonium in the cytosol. Nitrite reductase (NADP) (EC 1.7.1.4), encoded by (uncultured_Clostridium_sp_ERR1022467.RAST.CDS.7586 or uncultured_Clostridium_sp_ERR1022467.RAST.CDS.6204) or (uncultured_Clostridium_sp_ERR1022467.RAST.CDS.6203 or uncultured_Clostridium_sp_ERR1022467.RAST.CDS.7587). MetaNetX MNXR83472.
- ATP + Diphosphate → ADP + triphosphate(5-) in the cytosol. polyphosphate kinase, encoded by uncultured_Clostridium_sp_ERR1022467.RAST.CDS.4029.
- ATP + phosphate ⇌ ADP + Diphosphate in the cytosol. polyphosphate kinase, encoded by uncultured_Clostridium_sp_ERR1022467.RAST.CDS.4029.
- H+ + Menaquinone 8 + NADH → Menaquinol 8 + NAD+ in the cytosol. NADH dehydrogenase (menaquinone-8 & 0 protons) (EC 1.6.5.3), encoded by uncultured_Clostridium_sp_ERR1022467.RAST.CDS.5385 or uncultured_Clostridium_sp_ERR1022467.RAST.CDS.243. MetaNetX MNXR83428.
- 2 H+ [cytosol] + Menaquinol 8 [cytosol] + Nitrate [cytosol] → H2O [cytosol] + 2 H+ [extracellular space] + Menaquinone 8 [cytosol] + Nitrite [cytosol]. Nitrate reductase (Menaquinol-8) (EC 1.7.99.4), encoded by uncultured_Clostridium_sp_ERR1022467.RAST.CDS.6202 or uncultured_Clostridium_sp_ERR1022467.RAST.CDS.7588. MetaNetX MNXR69545.
- 0.0071953 10-Formyltetrahydrofolate + 0.0071953 2-Demethylmenaquinone 8 + 0.0071953 5-Methyltetrahydrofolate + 0.0071953 acyl carrier protein + 0.0030956 Peptidoglycan polymer (n subunits) + 0.0071953 Adenosylcobalamin + 0.26756 L-alanine + 0.0071953 S-Adenosyl-L-methionine + 0.1934 L-arginine + 0.14833 L-asparagine + 0.14833 L-aspartate + 41.2914 ATP + 0.0071953 Biotin + 0.0071953 calcium(2+) + 0.0071953 Chloride + 0.025117 cardiolipin (tetraoctadecanoyl, n-C18:0) + 0.0071953 CoA + 0.0071953 Co2+ + 0.026124 CTP + 0.0071953 Cu2+ + 0.056954 L-cysteine + 0.017284 dATP + 0.0095933 dCTP + 0.0095933 dGTP + DNA replication + 0.017284 dTTP + 0.0071953 FAD + 0.0071953 Fe2+ + 0.0071953 Fe3+ + 0.0071953 FMN + 0.261 L-glutamine + 0.261 L-glutamate + 0.40933 Glycine + 0.0030956 glycerol teichoic acid (n=45), linked, unsubstituted + 0.0030956 glycerol teichoic acid (n=45), linked, D-ala substituted + 0.0030956 glycerol teichoic acid (n=45), linked, glucose substituted + 0.0071953 Reduced glutathione + 0.042403 GTP + 41.257 H+ + 0.081948 L-histidine + 0.27043 L-isoleucine + 0.0071953 potassium + 0.34746 L-leucine + 0.3237 L-lysine + 0.1135 L-methionine + 0.0071953 magnesium + 0.0071953 Mn2+ + 0.0071953 Menaquinone 8 + 0.0071953 NAD+ + 0.0071953 NADP+ + 0.025117 phosphatidylethanolamine (dioctadecanoyl, n-C18:0) + 0.025117 Phosphatidylglycerol (dioctadecanoyl, n-C18:0) + 0.17619 L-phenylalanine + 0.0071953 Protoheme + 0.16103 L-proline + Protein biosynthesis + 0.0071953 Putrescine + 0.0071953 Pyridoxal 5-phosphate + 0.0071953 Ubiquinone-8 + 0.0071953 Riboflavin + RNA transcription + 0.21675 L-serine + 0.0071953 Siroheme + 0.0071953 sulfate + 0.0071953 Spermidine + 0.0030956 Stearoyllipoteichoic acid (n=24), linked, unsubstituted + 0.0030956 Stearoyllipoteichoic acid (n=24), linked, N-acetyl-D-glucosamine + 0.0030956 Stearoyllipoteichoic acid (n=24), linked, D-alanine substituted + 0.0030956 Stearoyllipoteichoic acid (n=24), linked, glucose substituted + 0.0030956 minor teichoic acid (acetylgalactosamine glucose phosphate, n=30) + 0.001806 teichuronic acid (GlcA + GalNac, 45 repeating unit) + 0.0071953 5,6,7,8-Tetrahydrofolate + 0.0071953 Thiamine diphosphate + 0.18684 L-threonine + 0.054496 L-tryptophan + 0.11104 L-tyrosine + 0.0071953 UDP-N-acetyl-alpha-D-glucosamine(2-) + 0.0030956 Undecaprenyl diphosphate + 0.001806 UDP-D-glucuronate + 0.028225 UTP + 0.30772 L-valine + 0.0071953 Zinc → 0.012382 Peptidoglycan polymer (n-1 subunits) + 41.257 ADP + 0.0071953 apoprotein + Produced biomass + 0.0071953 Cobinamide + 0.0071953 5,6-Dimethylbenzimidazole + 45.354 H2O + 41.2498 phosphate + 0.1849 Diphosphate in the cytosol. bio1, no gene assigned.